# Cell division > meiotic recombination > meiotic crossover > class II interference-insensitive crossover pathway > MUS81-independent pathway > endonuclease (FAN1)

Organism: Zea mays
Source: MapMan bin assignment (MapMan store resource 537)

Genes assigned to this bin (1):
- LOC100381803 (uncharacterized LOC100381803)

Identifier: 13.3.5.2.2.1
Parent bin: Cell division > meiotic recombination > meiotic crossover > class II interference-insensitive crossover pathway > MUS81-independent pathway
